L-glutamate biosynthesis III

Organism: Zea mays CML277
Source: MaizeGDB_E2P2_CML277 E2P2 pathway table (computationally predicted pathway/genome database)

Identifier: GLUTSYNIII-PWY
Pathway class: L-glutamate Biosynthesis
Linked pathways: 2-oxoglutarate -> TCA cycle; L-glutamate -> L-glutamine biosynthesis I -> L-Ornithine Biosynthesis -> L-arginine Biosynthesis -> L-proline biosynthesis I
Evidence in the reference record: experimental

Summary (from the reference record of this pathway):
This Pathway in Bacteria:

Escherichia coli K-12 can synthesize glutamate from ammonia in two pathways. In addition, if complex sources of nitrogen are available, other pathways (see below) become active and take over glutamate synthesis.

The pathway shown here synthesizes L-glutamate directly from ammonia, 2-oxoglutarate, and NADPH. The other is a cyclic pathway, which consists of two steps and requires ATP, and is described at ammonia assimilation cycle III).

Unlike the cyclic pathway, the pathway shown here does not require ATP to drive the reaction. The Km for ammonia of this reaction is much higher than that of the ATP-driven cyclic pathway.

Expression of the two ammonia-to-glutamate pathways is regulated so that they operate under different environmental circumstances. The ATP-independent pathway functions when ammonia is abundant; the ATP-driven pathway functions when concentrations of ammonia are low. The ATP-independent pathway offers significant energy savings over the ATP-driven pathway, as the latter uses over 10 percent of the cell's total expenditure of ATP when it is active [PMID 11807064].

If complex sources of nitrogen are available, glutamate can be synthesized from arginine ( L-arginine degradation II (AST pathway)) or proline ( L-proline degradation) or from α-ketoglutarate by transamination of the amino group from arginine or aspartate.

The complexity of glutamate biosynthesis reflects the quantitatively central role that the amino acid plays in the metabolism of Escherichia coli. It is a major constituent of E. coli's proteins and because it is a major nitrogen donor for other biosyntheses, about 80% of the cell's nitrogen flows through glutamate when Escherichia coli is growing on a medium containing ammonia as the total source of nitrogen.

This Pathway in Yeast:

Like Escherichia coli K-12 yeast cells contain 2 pathways for the synthesis of glutamate. One of the pathways, shown here, is mediated by two isoforms of glutamate dehydrogenase, encoded by GDH1 and GDH3 [PMID 2989290, 9287019] (this pathway), while the second pathway is driven by the combined activities of glutamine synthetase and glutamate synthase, encoded by GLN1 and GLT1, respectively [PMID 2570348, 8923741] (see ammonia assimilation cycle III).

Studies of GDH1 and GDH3 regulation indicate that the cell uses these isoforms under different growth conditions [PMID 11562373]. Expression of GDH3 is induced by ethanol and repressed by glucose, whereas GDH1 expression is high in either carbon source. Gdh1p uses α-ketoglutarate at a higher rate than Gdh3p. Thus, under fermentative growth conditions, Gdh1p drives glutamate biosynthesis, whereas in nonfermentable or limiting carbon sources, Gdh3p is the key isoform involved in balancing distribution of α-ketoglutarate to glutamate biosynthesis and energy metabolism.

Reactions in order:
1. ammonium + 2-oxoglutarate + NADPH + H+ <=> L-glutamate + H2O + NADP+ (EC 1.4.1.4; GLUTDEHYD-RXN)
   enzyme: glutamate dehydrogenase (NADP(+)), encoded by Zm00024ab165090

Genes (1): Zm00024ab165090
